A KEGG organism pathway
Organism: Ruoffia tabacinasalis (Prokaryotes > Bacteria > Bacilli > Ruoffia)
The steps and any description are KEGG's general ones. This genome's genes are matched to them by orthology.
Only part of this genome's gene assignments is listed here.

Reactions:
* Benzoyl phosphate => Benzoate. Benzoyl phosphate + H2O <=> Benzoate + Orthophosphate (R01421, EC 3.6.1.7). Catalysed by acylphosphatase: VQP54_00630.
* Benzamide => Benzoate. Benzamide + H2O <=> Benzoate + Ammonia (R05590, EC 3.5.1.4). Catalysed by amidase: VQP54_05480.

This pathway is Aminobenzoate degradation - Ruoffia tabacinasalis.
KEGG pathway rtf00627
Class: Metabolism > Xenobiotics biodegradation and metabolism
